A KEGG organism pathway
Organism: Pelodictyon phaeoclathratiforme (Prokaryotes > Bacteria > Chlorobiota > Pelodictyon)
Derived from the reference map by orthology, which does not show that the pathway is active here.

Genes
- Ppha_1783: anthranilate synthase component I [K01657; EC 4.1.3.27]
- Ppha_2391: glutamine amidotransferase of anthranilate synthase [K01658; EC 4.1.3.27]
- Ppha_1519: phospho-2-dehydro-3-deoxyheptonate aldolase [K01626; EC 2.5.1.54]
- Ppha_2335: Fructose-bisphosphate aldolase [K08321; EC 2.3.1.245]
- Ppha_2745: deoxyribose-phosphate aldolase/phospho-2-dehydro-3-deoxyheptonate aldolase [K08321; EC 2.3.1.245]
- Ppha_0480: Extracellular ligand-binding receptor [K01999]
- Ppha_1830: Extracellular ligand-binding receptor [K01999]
- Ppha_2022: Extracellular ligand-binding receptor [K01999]
- Ppha_0479: inner-membrane translocator [K01997]
- Ppha_1829: inner-membrane translocator [K01997]
- Ppha_2016: inner-membrane translocator [K01997]
- Ppha_0478: ABC transporter related [K01995]
- Ppha_1828: inner-membrane translocator [K01998]
- Ppha_2015: inner-membrane translocator [K01998]
- Ppha_1827: ABC transporter related [K01995]
- Ppha_2024: ABC transporter related [K01995]
- Ppha_0477: ABC transporter related [K01996]
- Ppha_1826: ABC transporter related [K01996]
- Ppha_1487: AMP-dependent synthetase and ligase [K01897; EC 6.2.1.3]
- Ppha_2833: AMP-dependent synthetase and ligase [K01897; EC 6.2.1.3]
- Ppha_1890: riboflavin biosynthesis protein RibD [K11752; EC 3.5.4.26, 1.1.1.193]
- Ppha_0121: RND efflux system, outer membrane lipoprotein, NodT family [K18139]
- Ppha_1119: RND efflux system, outer membrane lipoprotein, NodT family [K18139]
- Ppha_0691: extracellular solute-binding protein family 5 [K02035]
- Ppha_0982: extracellular solute-binding protein family 5 [K02035]
- Ppha_0692: binding-protein-dependent transport systems inner membrane component [K02033]
- Ppha_1644: binding-protein-dependent transport systems inner membrane component [K02034]
- Ppha_2146: oligopeptide/dipeptide ABC transporter, ATPase subunit [K02031]
- Ppha_0669: oligopeptide/dipeptide ABC transporter, ATPase subunit [K02032]
- Ppha_2921: 60 kDa inner membrane insertion protein [K03217]
- Ppha_0013: protein-export membrane protein SecD [K12257]
- Ppha_2685: preprotein translocase, SecE subunit [K03073]
- Ppha_2085: preprotein translocase, SecG subunit [K03075]
- Ppha_0309: preprotein translocase, SecY subunit [K03076]
- Ppha_0219: preprotein translocase, YajC subunit [K03210]
- Ppha_1311: preprotein translocase, SecA subunit [K03070; EC 7.4.2.8]
- Ppha_2611: signal recognition particle-docking protein FtsY [K03110]
- Ppha_1493: signal recognition particle protein [K03106; EC 3.6.5.4]

Name of this pathway: Quorum sensing - Pelodictyon phaeoclathratiforme
KEGG pathway pph02024
Class: Cellular Processes > Cellular community - prokaryotes
